A KEGG organism pathway
Organism: Boseongicola sp. MH-Pat-all_autometa_1-3 (Prokaryotes > Bacteria > Alphaproteobacteria > Boseongicola)
Derived from the reference map by orthology, which does not show that the pathway is active here.
Only part of this genome's gene assignments is listed here.

[Interactions and regulation (reference wiring, genes placed by orthology)]
* Potassium cation is linked to GKR98_05565 [envZ] (relation type not given).
* GKR98_00885 [pleD] is linked to 3',5'-Cyclic diGMP (relation type not given).

[Genes]
* ccoN (GKR98_15105): cytochrome c oxidase cbb3-type subunit I [K00404; EC 7.1.1.9]
* ccoO (GKR98_15100): cytochrome c oxidase cbb3-type subunit II [K00405]
* ccoP (GKR98_15090): cytochrome c oxidase cbb3-type subunit III [K00406]
* GKR98_15095: CcoQ/FixQ family Cbb3-type cytochrome c oxidase assembly chaperone [K00407]
* petA (GKR98_14435): ubiquinol-cytochrome c reductase iron-sulfur subunit [K00411; EC 7.1.1.8]
* GKR98_14425: cytochrome c1 [K00413]
* GKR98_09985: polysaccharide export protein [K01991]
* cpaB (GKR98_06450): pilus assembly protein CpaB [K02279]
* cpaB (GKR98_17375): pilus assembly protein CpaB [K02279]
* GKR98_17395: AAA family ATPase [K02282]
* dnaA (GKR98_06825): chromosomal replication initiator protein [K02313]
* GKR98_00885: diguanylate cyclase [K02488; EC 2.7.7.65]
* GKR98_05280: chemotaxis protein CheA [K03407; EC 2.7.13.3]
* GKR98_06665: Do family serine endopeptidase [K04771; EC 3.4.21.107]
* uraH (GKR98_03525): 5-hydroxyisourate hydrolase [K07127; EC 3.5.2.17]
* msrP (GKR98_01310): methionine sulfoxide reductase catalytic subunit [K07147; EC 1.8.-.-]
* GKR98_05565: HAMP domain-containing protein [K07638; EC 2.7.13.3]
* phoB (GKR98_04995): two-component system, OmpR family, phosphate regulon response regulator PhoB [K07657]
* GKR98_17575: C4-dicarboxylate ABC transporter permease [K07793]
* GKR98_16485: cyclic nucleotide-binding domain-containing protein [K10914]
* GKR98_03465: hypothetical protein [K11688]
* GKR98_10195: TRAP transporter small permease subunit [K11689]
* GKR98_14130: TRAP transporter large permease subunit [K11690]
* GKR98_03095: TolC family outer membrane protein [K12340]
* GKR98_17410: type II secretion system F family protein [K12511]
* GKR98_06330: histidine phosphotransferase [K13588]
* msrQ (GKR98_01325): methionine sulfoxide reductase heme-binding subunit [K17247]

The pathway described above: Two-component system - Boseongicola sp. MH-Pat-all_autometa_1-3
KEGG pathway bosg02020
Class: Environmental Information Processing > Signal transduction
